# Coenzyme metabolism > iron-sulfur cluster assembly machinery > mitochondrial ISC system > transfer phase

Organism: Panicum hallii
Source: MapMan bin assignment (PLAZA 5.0)

Coenzyme metabolism > iron-sulfur cluster assembly machinery > mitochondrial ISC system > transfer phase > scaffold protein (ISC-A) (2):
- Pahal.5G440700
- Pahal.9G149100

Coenzyme metabolism > iron-sulfur cluster assembly machinery > mitochondrial ISC system > transfer phase > scaffold protein (NFU4/5) (1):
Pahal.3G124300

Coenzyme metabolism > iron-sulfur cluster assembly machinery > mitochondrial ISC system > transfer phase > assembly factor (INDL) (1):
- Pahal.9G161500

Coenzyme metabolism > iron-sulfur cluster assembly machinery > mitochondrial ISC system > transfer phase > assembly factor (IBA57) (2):
Pahal.2G277700, Pahal.4G336600

Coenzyme metabolism > iron-sulfur cluster assembly machinery > mitochondrial ISC system > transfer phase > chaperone (HSCA) (3):
- Pahal.2G278300
- Pahal.2G314900
- Pahal.9G187900

Coenzyme metabolism > iron-sulfur cluster assembly machinery > mitochondrial ISC system > transfer phase > chaperone (HSCB) (1):
Pahal.3G419200

Identifier: 7.11.2.2
Parent bin: Coenzyme metabolism > iron-sulfur cluster assembly machinery > mitochondrial ISC system
Child terms with annotated genes: Coenzyme metabolism > iron-sulfur cluster assembly machinery > mitochondrial ISC system > transfer phase > scaffold protein (ISC-A) (2); Coenzyme metabolism > iron-sulfur cluster assembly machinery > mitochondrial ISC system > transfer phase > scaffold protein (NFU4/5) (1); Coenzyme metabolism > iron-sulfur cluster assembly machinery > mitochondrial ISC system > transfer phase > assembly factor (INDL) (1); Coenzyme metabolism > iron-sulfur cluster assembly machinery > mitochondrial ISC system > transfer phase > assembly factor (IBA57) (2); Coenzyme metabolism > iron-sulfur cluster assembly machinery > mitochondrial ISC system > transfer phase > chaperone (HSCA) (3); Coenzyme metabolism > iron-sulfur cluster assembly machinery > mitochondrial ISC system > transfer phase > chaperone (HSCB) (1)
